Organism: Lupinus angustifolius. Proteins placed by automatic annotation (unreviewed entries).

Sub-pathway: dUMP from dCTP (dUTP route)
Step 2 of 2: dUTP diphosphatase (EC 3.6.1.23). Genes: TanjilG_24068 (A0A1J7HJS6)
  dUTP + H2O = dUMP + diphosphate + H(+) [RHEA:10248]

Pathway: dUMP biosynthesis (pyrimidine metabolism) in Lupinus angustifolius.
